Nucleotide Metabolism in Geothrix fermentans DSM 14018
Subsystem of EMBL GEMs Geothrix fermentans DSM 14018, a genome-scale metabolic model of Geothrix fermentans DSM 14018. It holds 4 reactions and 4 genes.
The model file names no subsystems; reactions are grouped by the subsystem or pathway that their identifiers have in BiGG, VMH, KEGG or MetaCyc, so a group may be only a fragment of its pathway.

1. Adenylate kinase (Inorganic triphosphate) (ADK2), EC 2.7.4.3
   AMP + Inorganic triphosphate <=> ADP + Diphosphate  (cytosol)
   Genes: WP_026852735.1

2. CMP deaminase (CMPDAi), EC 3.5.4.12
   CMP + H+ + H2O => Ammonium + UMP  (cytosol)
   Genes: WP_084512786.1

3. CTP synthase  NH3 (CTPS1), EC 6.3.4.2
   ATP + Ammonium + UTP => ADP + CTP + 2 H+ + Phosphate  (cytosol)
   Genes: WP_026853322.1

4. 5-Methylcytosine aminohydrolase (MCSNAH), EC 3.5.4.1
   H+ + H2O + 5-Methylcytosine <=> Ammonium + Thymine  (cytosol)
   Genes: WP_026852647.1

Genes: WP_026852735.1, WP_084512786.1, WP_026853322.1, WP_026852647.1